A KEGG organism pathway
Organism: Clupea harengus (Atlantic herring) (Eukaryotes > Animals > Fishes > other Teleostei)
Projected from a reference pathway through KEGG orthologs, so not all of it need apply to this organism.

[Reaction sequence 1]
1. Dolichyl phosphate => N-Acetyl-D-glucosaminyldiphosphodolichol. UDP-N-acetyl-alpha-D-glucosamine + Dolichyl phosphate <=> UMP + N-Acetyl-D-glucosaminyldiphosphodolichol (R05969, EC 2.7.8.15). Catalysed by UDP-N-acetylglucosamine--dolichyl-phosphate N-acetylglucosaminephosphotransferase: dpagt1 (105906698).
2. N-Acetyl-D-glucosaminyldiphosphodolichol => N,N'-Chitobiosyldiphosphodolichol. UDP-N-acetyl-D-glucosamine + N-Acetyl-D-glucosaminyldiphosphodolichol <=> UDP + N,N'-Chitobiosyldiphosphodolichol (R05970, EC 2.4.1.141). Catalysed by beta-1,4-N-acetylglucosaminyltransferase: alg13 (105905279), zgc:92907 (105911848); beta-1,4-N-acetylglucosaminyltransferase: alg14 (105889328).
3. N,N'-Chitobiosyldiphosphodolichol => (GlcNAc)2 (Man)1 (PP-Dol)1. GDP-D-mannose + N,N'-Chitobiosyldiphosphodolichol <=> GDP + G00003 (R05972, EC 2.4.1.142). Catalysed by beta-1,4-mannosyltransferase: alg1 (105899887).
4. (GlcNAc)2 (Man)1 (PP-Dol)1 => (GlcNAc)2 (Man)2 (PP-Dol)1. GDP-D-mannose + G00003 <=> GDP + G00004 (R05973, EC 2.4.1.132). Catalysed by alpha-1,3/alpha-1,6-mannosyltransferase: alg2 (105893979).
5. (GlcNAc)2 (Man)2 (PP-Dol)1 => (GlcNAc)2 (Man)3 (PP-Dol)1. GDP-D-mannose + G00004 <=> GDP + G00005 (R06238, EC 2.4.1.257). Catalysed by alpha-1,3/alpha-1,6-mannosyltransferase: alg2.
6. (GlcNAc)2 (Man)3 (PP-Dol)1 => (GlcNAc)2 (Man)4 (PP-Dol)1. G00005 + GDP-D-mannose <=> G10526 + GDP (R06127, EC 2.4.1.131). Catalysed by alpha-1,2-mannosyltransferase: alg11 (105890411).
7. (GlcNAc)2 (Man)4 (PP-Dol)1 => (GlcNAc)2 (Man)5 (PP-Dol)1. G10526 + GDP-D-mannose <=> G00006 + GDP (R06128, EC 2.4.1.131). Catalysed by alpha-1,2-mannosyltransferase: alg11.
8. (GlcNAc)2 (Man)5 (PP-Dol)1 => (GlcNAc)2 (Man)6 (PP-Dol)1. Dolichyl phosphate D-mannose + G00006 <=> Dolichyl phosphate + G10595 (R06258, EC 2.4.1.258). Catalysed by alpha-1,3-mannosyltransferase: alg3 (105907064).
9. (GlcNAc)2 (Man)6 (PP-Dol)1 => (GlcNAc)2 (Man)7 (PP-Dol)1. Dolichyl phosphate D-mannose + G10595 <=> Dolichyl phosphate + G10596 (R06259, EC 2.4.1.259). Catalysed by alpha-1,2-mannosyltransferase: alg9 (105895370).
10. (GlcNAc)2 (Man)7 (PP-Dol)1 => (GlcNAc)2 (Man)8 (PP-Dol)1. Dolichyl phosphate D-mannose + G10596 <=> Dolichyl phosphate + G10597 (R06260, EC 2.4.1.260). Catalysed by alpha-1,6-mannosyltransferase: alg12 (122130912).
11. (GlcNAc)2 (Man)8 (PP-Dol)1 => (GlcNAc)2 (Man)9 (PP-Dol)1. Dolichyl phosphate D-mannose + G10597 <=> Dolichyl phosphate + G00007 (R06261, EC 2.4.1.261). Catalysed by alpha-1,2-mannosyltransferase: alg9.
12. From the substrate of step 1: Dolichyl phosphate => Dolichyl beta-D-glucosyl phosphate. UDP-glucose + Dolichyl phosphate <=> UDP + Dolichyl beta-D-glucosyl phosphate (R01005, EC 2.4.1.117). Catalysed by dolichyl-phosphate beta-glucosyltransferase: alg5 (105896146).
13. Dolichyl beta-D-glucosyl phosphate + (GlcNAc)2 (Man)9 (PP-Dol)1 => (Glc)1 (GlcNAc)2 (Man)9 (PP-Dol)1. Dolichyl D-glucosyl phosphate + G00007 <=> Dolichyl phosphate + G10598 (R06262, EC 2.4.1.267). Catalysed by alpha-1,3-glucosyltransferase: alg6 (105913203).
14. (Glc)1 (GlcNAc)2 (Man)9 (PP-Dol)1 => (Glc)2 (GlcNAc)2 (Man)9 (PP-Dol)1. Dolichyl D-glucosyl phosphate + G10598 <=> Dolichyl phosphate + G10599 (R06263, EC 2.4.1.265). Catalysed by alpha-1,3-glucosyltransferase: alg8 (105904471).
15. (Glc)2 (GlcNAc)2 (Man)9 (PP-Dol)1 => (Glc)3 (GlcNAc)2 (Man)9 (PP-Dol)1. Dolichyl D-glucosyl phosphate + G10599 <=> Dolichyl phosphate + G00008 (R06264, EC 2.4.1.256). Catalysed by alpha-1,2-glucosyltransferase: alg10 (105891161).

[Reaction sequence 2]
1. (GlcNAc)3 (Man)5 (Asn)1 => (GlcNAc)3 (Man)3 (Asn)1. G00013 + 2 H2O <=> G00014 + 2 alpha-D-Mannose (R05984, EC 3.2.1.114). Catalysed by alpha-mannosidase II: man2a1 (105891042), man2a2 (105900766).
2. (GlcNAc)3 (Man)3 (Asn)1 => (GlcNAc)4 (Man)3 (Asn)1. UDP-N-acetyl-D-glucosamine + G00014 <=> UDP + G00015 (R05985, EC 2.4.1.143). Catalysed by alpha-1,6-mannosyl-glycoprotein beta-1,2-N-acetylglucosaminyltransferase: si:ch73-91k6.2 (105899426), mgat2 (105909584).
3. (GlcNAc)4 (Man)3 (Asn)1 => (GlcNAc)5 (Man)3 (Asn)1. UDP-N-acetyl-D-glucosamine + G00015 <=> UDP + G00019 (R05986, EC 2.4.1.144). Catalysed by beta-1,4-mannosyl-glycoprotein beta-1,4-N-acetylglucosaminyltransferase: mgat3a (105890684), mgat3b (105893539).
4. From the product of step 2: (GlcNAc)4 (Man)3 (Asn)1 => (GlcNAc)5 (Man)3 (Asn)1. UDP-N-acetyl-D-glucosamine + G00015 <=> UDP + G00020 (R05987, EC 2.4.1.145). Catalysed by alpha-1,3-mannosylglycoprotein beta-1,4-N-acetylglucosaminyltransferase A/B: mgat4b (105903336), zgc:154054 (105906206), mgat4a (105908673).
5. (GlcNAc)5 (Man)3 (Asn)1 => (GlcNAc)6 (Man)3 (Asn)1. UDP-N-acetyl-D-glucosamine + G00020 <=> UDP + G00021 (R05991, EC 2.4.1.155). Catalysed by alpha-1,3(6)-mannosylglycoprotein beta-1,6-N-acetyl-glucosaminyltransferase: mgat5 (105905647); mannosyl alpha-1,6-glycoprotein beta-1,6-N-acetyl-glucosaminyltransferase, isozyme B: mgat5b (105900199).
6. (GlcNAc)6 (Man)3 (Asn)1 => (GlcNAc)7 (Man)3 (Asn)1. UDP-N-acetyl-D-glucosamine + G00021 <=> UDP + G00022 (R05992, EC 2.4.1.201). Catalysed by alpha-1,3-mannosylglycoprotein beta-1,4-N-acetylglucosaminyltransferase C: mgat4c (105898030), zgc:101663 (105906382).
7. From the product of step 2: (GlcNAc)4 (Man)3 (Asn)1 => Core fucose. GDP-L-fucose + G00015 <=> GDP + Core fucose (R05988, EC 2.4.1.68). Catalysed by glycoprotein 6-alpha-L-fucosyltransferase: fut8a (105894918), fut8b (105907253).
8. Core fucose => (Gal)2 (GlcNAc)4 (LFuc)1 (Man)3 (Asn)1. 2 UDP-D-galactose + Core fucose <=> 2 UDP + G00017 (R05989, EC 2.4.1.38). Catalysed by beta-1,4-galactosyltransferase 1: b4galt1l (105888623), b4galt1 (105903513), 105913335, 105913336, 105913337; beta-1,4-galactosyltransferase 2: b4galt2 (105898933); beta-1,4-galactosyltransferase 3: b4galt3 (105890620), si:dkey-199f5.8 (105891829).
9. (Gal)2 (GlcNAc)4 (LFuc)1 (Man)3 (Asn)1 => DS 3. 2 CMP-N-acetylneuraminate + G00017 <=> 2 CMP + DS 3 (R05990, EC 2.4.3.1). Catalysed by beta-galactoside alpha-2,6-sialyltransferase (sialyltransferase 1): st6gal1 (105896214).

[Reaction sequence 3]
1. (Glc)3 (GlcNAc)2 (Man)9 (Asn)1 => (Glc)2 (GlcNAc)2 (Man)9 (Asn)1. H2O + G00009 <=> beta-D-Glucose + G00171 (R05979, EC 3.2.1.106). Catalysed by mannosyl-oligosaccharide glucosidase: mogs (105904044).
2. (Glc)2 (GlcNAc)2 (Man)9 (Asn)1 => (Glc)1 (GlcNAc)2 (Man)9 (Asn)1. H2O + G00171 <=> D-Glucose + G00010 (R05980, EC 3.2.1.207). Catalysed by mannosyl-oligosaccharide alpha-1,3-glucosidase: 105906688, ganabb (105911952).
3. (Glc)1 (GlcNAc)2 (Man)9 (Asn)1 => (GlcNAc)2 (Man)9 (Asn)1. H2O + G00010 <=> D-Glucose + G00011 (R05981, EC 3.2.1.207). Catalysed by mannosyl-oligosaccharide alpha-1,3-glucosidase: 105906688, ganabb.
4. (GlcNAc)2 (Man)9 (Asn)1 => (GlcNAc)2 (Man)8 (Asn)1. H2O + G00011 <=> D-Mannose + G10694 (R06722, EC 3.2.1.209). Catalysed by endoplasmic reticulum Man9GlcNAc2 1,2-alpha-mannosidase: man1b1b (105890051), man1b1a (105912629).
5. (GlcNAc)2 (Man)8 (Asn)1 => (GlcNAc)2 (Man)5 (Asn)1. G10694 + 3 H2O <=> G00012 + 3 D-Mannose (R12479, EC 3.2.1.113). Catalysed by mannosyl-oligosaccharide alpha-1,2-mannosidase: 105898186, 105901285, 105901295, man1a2 (105913303).

[Further reactions]
(Glc)3 (GlcNAc)2 (Man)9 (PP-Dol)1 + Protein asparagine => Dolichyl diphosphate + (Glc)3 (GlcNAc)2 (Man)9 (Asn)1. Protein asparagine + G00008 <=> Dolichyl diphosphate + G00009 (R05976, EC 2.4.99.18). Catalysed by dolichyl-diphosphooligosaccharide---protein glycosyltransferase subunit 4: ost4 (105894838); dolichyl-diphosphooligosaccharide---protein glycosyltransferase: stt3a (105895382), 105903670, stt3b (105908895); dolichyl-diphosphooligosaccharide---protein glycosyltransferase subunit 1 (ribophorin I): rpn1 (105912231); dolichyl-diphosphooligosaccharide---protein glycosyltransferase subunit 2 (ribophorin II): rpn2 (105909880); dolichyl-diphosphooligosaccharide---protein glycosyltransferase subunit DAD1/OST2: dad1 (105906985); dolichyl-diphosphooligosaccharide---protein glycosyltransferase subunit DDOST/WBP1: ddost (105899050); dolichyl-diphosphooligosaccharide---protein glycosyltransferase subunit MAGT1/TUSC3: magt1 (105903831), tusc3 (105906976); oligosaccharyltransferase complex subunit OSTC: ostc (105904741); transmembrane protein 258: tmem258 (105904232); dolichyl-diphosphooligosaccharide--protein glycosyltransferase subunit KCP2: krtcap2 (105891823), 122131512.
Dolichol => Dolichyl phosphate. CTP + Dolichol <=> CDP + Dolichyl phosphate (R01018, EC 2.7.1.108). Catalysed by dolichol kinase: dolk (105902530).
GDP-mannose + Dolichyl phosphate => Dolichyl phosphate D-mannose. GDP-mannose + Dolichyl phosphate <=> GDP + Dolichyl phosphate D-mannose (R01009, EC 2.4.1.83). Catalysed by dolichol-phosphate mannosyltransferase: dpm1 (105890648); dolichol phosphate-mannose biosynthesis regulatory protein: dpm2 (105909198), 116222815; dolichol-phosphate mannosyltransferase subunit 3: dpm3 (105901456).
(GlcNAc)2 (Man)5 (Asn)1 => (GlcNAc)3 (Man)5 (Asn)1. UDP-N-acetyl-D-glucosamine + G00012 <=> UDP + G00013 (R05983, EC 2.4.1.101). Catalysed by alpha-1,3-mannosyl-glycoprotein beta-1,2-N-acetylglucosaminyltransferase: mgat1b (105904708).
Dolichyl diphosphate => Dolichyl phosphate. Dolichyl diphosphate + H2O <=> Dolichyl phosphate + Orthophosphate (R01004, EC 3.6.1.43). Catalysed by dolichyldiphosphatase: dolpp1 (105911074).
Polyprenol => Dolichol. Dolichol + NADP+ <=> Polyprenol + NADPH + H+ (R12299, EC 1.3.1.94). Catalysed by 3-oxo-5-alpha-steroid 4-dehydrogenase 3 / polyprenol reductase: srd5a3 (105895061).
ditrans,polycis-Polyprenal => Dolichal. Dolichal + NADP+ <=> ditrans,polycis-Polyprenal + NADPH + H+ (R13444, EC 1.3.1.94). Catalysed by 3-oxo-5-alpha-steroid 4-dehydrogenase 3 / polyprenol reductase: srd5a3.

[Interactions and regulation (reference wiring, genes placed by orthology)]
Key: -> activation, -| inhibition, => induced expression, =| repressed expression, --- binding, -+- dissociation, ..> indirect effect, -/- lost interaction, ... state change.
man1b1b/man1b1a is linked to man1a2 group (man1a2, 105898186 [MAN1A_C], 105901285 [MAN1A_C], 105901295 [MAN1A_C]) (relation type not given)
man1a2 group is linked to mgat1b (relation type not given)

[Other genes on the map]
st6gal2a (105893118): beta-galactoside alpha-2,6-sialyltransferase (sialyltransferase 2) [K00779; EC 2.4.3.1]

Name of this pathway: N-Glycan biosynthesis - Clupea harengus (Atlantic herring)
KEGG pathway char00510
Class: Metabolism > Glycan biosynthesis and metabolism

[Modules complete in this genome]
N-glycan precursor biosynthesis (M00055)
N-glycosylation by oligosaccharyltransferase (M00072)
N-glycan precursor trimming (M00073)
N-glycan biosynthesis, complex type (M00075)
